Degradation of flavonoids - Gloeobacter violaceus
KEGG pathway gvi00946
Organism: Gloeobacter violaceus (Prokaryotes > Bacteria > Cyanobacteriota > Gloeobacter)
Genes are placed on KEGG's reference pathway by orthology. The organism may not use every step.
Class: Metabolism > Biosynthesis of other secondary metabolites

Reactions
- Daidzin => Daidzein. Daidzin + H2O <=> Daidzein + beta-D-Glucose (R13051, EC 3.2.1.21). Catalysed by beta-glucosidase: ORF_ID:gll0417 (gll0417).
- Genistin => Genistein. Genistin + H2O <=> Genistein + beta-D-Glucose (R13052, EC 3.2.1.21). Catalysed by beta-glucosidase: ORF_ID:gll0417.
- Isoquercitrin => Quercetin. Isoquercitrin + H2O <=> Quercetin + beta-D-Glucose (R13065, EC 3.2.1.21). Catalysed by beta-glucosidase: ORF_ID:gll0417.
- Naringenin 7-O-beta-D-glucoside => Naringenin. Naringenin 7-O-beta-D-glucoside + H2O <=> Naringenin + beta-D-Glucose (R13081, EC 3.2.1.21). Catalysed by beta-glucosidase: ORF_ID:gll0417.
